# Protein modification > phosphorylation > protein serine/threonine phosphatase superfamily > PPP Fe-Zn-dependent phosphatase families > PP2A-class  phosphatase complexes > scaffold component A

Organism: Magnolia biondii
Source: MapMan bin assignment (PLAZA 5.0)

Genes assigned to this bin (2):
- MBI16_g23307_MAGBIO
- MBI14_g22129_MAGBIO

Identifier: 18.4.25.1.2.1
Parent bin: Protein modification > phosphorylation > protein serine/threonine phosphatase superfamily > PPP Fe-Zn-dependent phosphatase families > PP2A-class  phosphatase complexes
